Organism: Allium sativum
Source: MapMan bin assignment (PLAZA 5.0)

Genes assigned to this bin (1):
- Asa7G05197

MapMan bin: RNA biosynthesis > RNA polymerase II-dependent transcription > upstream transcription pausing > regulatory protein (BDR)
Identifier: 15.3.7.1
Parent bin: RNA biosynthesis > RNA polymerase II-dependent transcription > upstream transcription pausing
